A KEGG organism pathway
Organism: Varibaculum cambriense (Prokaryotes > Bacteria > Actinomycetota > Varibaculum)
The steps and any description are KEGG's general ones. This genome's genes are matched to them by orthology.

Reactions:
- L-Alanine <=> D-Alanine (R00401, EC 5.1.1.1). Catalysed by alanine racemase: alr (CYK25_009695).
- D-Alanine => D-Alanyl-D-alanine. ATP + 2 D-Alanine <=> ADP + Orthophosphate + D-Alanyl-D-alanine (R01150, EC 6.3.2.4). Catalysed by D-alanine-D-alanine ligase: CYK25_008240, CYK25_010975.
- D-Glutamate => UDP-N-acetylmuramoyl-L-alanyl-D-glutamate. ATP + UDP-N-acetylmuramoyl-L-alanine + D-Glutamate <=> ADP + Orthophosphate + UDP-N-acetylmuramoyl-L-alanyl-D-glutamate (R02783, EC 6.3.2.9). Catalysed by UDP-N-acetylmuramoylalanine--D-glutamate ligase: murD (CYK25_005955).
- L-Glutamate <=> D-Glutamate (R00260, EC 5.1.1.3). Catalysed by glutamate racemase: murI (CYK25_005680).
- meso-2,6-Diaminoheptanedioate => L-Lysine. meso-2,6-Diaminoheptanedioate <=> L-Lysine + CO2 (R00451, EC 4.1.1.20). Catalysed by diaminopimelate decarboxylase: lysA (CYK25_000825).

This pathway is D-Amino acid metabolism - Varibaculum cambriense.
KEGG pathway vcb00470
Class: Metabolism > Metabolism of other amino acids
